One subsystem of EMBL GEMs Terriglobus roseus GAS232, a genome-scale metabolic model of Terriglobus roseus GAS232: 117 reactions and 97 genes.
The model file names no subsystems; reactions are grouped by the subsystem or pathway that their identifiers have in BiGG, VMH, KEGG or MetaCyc, so a group may be only a fragment of its pathway.

- Chorismate + L-Glutamine => 4-amino-4-deoxychorismate + L-Glutamate in the cytosol. 4-amino-4-deoxychorismate synthase (EC 2.6.1.85), encoded by WP_083345025.1.
- 4-amino-4-deoxychorismate => 4-Aminobenzoate + H+ + Pyruvate in the cytosol. 4-aminobenzoate synthase (EC 4.1.3.38), encoded by WP_083345025.1 or WP_083346548.1.
- 4-Aminobenzoate + 6-hydroxymethyl-dihydropterin pyrophosphate => Dihydropteroate + Diphosphate in the cytosol. Dihydropteroate synthase (EC 2.5.1.15), encoded by WP_083347209.1.
- ATP + Dihydropteroate + L-Glutamate => ADP + 7,8-Dihydrofolate + H+ + Phosphate in the cytosol. Dihydrofolate synthase (EC 6.3.2.17), encoded by WP_083346317.1 or WP_083347209.1.
- 7,8-Dihydrofolate + H+ + NADPH <=> NADP+ + 5,6,7,8-Tetrahydrofolate in the cytosol. Dihydrofolate reductase (EC 1.5.1.3), no gene assigned.
- Glyceraldehyde 3-phosphate + H+ + Pyruvate => CO2 + 1-deoxy-D-xylulose 5-phosphate in the cytosol. 1-deoxy-D-xylulose 5-phosphate synthase (EC 2.2.1.7), encoded by WP_083345437.1.
- 1-deoxy-D-xylulose 5-phosphate + H+ + NADPH => 2-C-methyl-D-erythritol 4-phosphate + NADP+ in the cytosol. 1-deoxy-D-xylulose reductoisomerase (EC 1.1.1.267), encoded by WP_083343437.1.
- 2-C-methyl-D-erythritol 4-phosphate + CTP + H+ => 4-(cytidine 5'-diphospho)-2-C-methyl-D-erythritol + Diphosphate in the cytosol. 2-C-methyl-D-erythritol 4-phosphate cytidylyltransferase (EC 2.7.7.60), encoded by WP_083343473.1.
- 4-(cytidine 5'-diphospho)-2-C-methyl-D-erythritol + ATP => 2-phospho-4-(cytidine 5'-diphospho)-2-C-methyl-D-erythritol + ADP + H+ in the cytosol. 4-(cytidine 5'-diphospho)-2-C-methyl-D-erythritol kinase (EC 2.7.1.148), encoded by WP_083346637.1.
- 2-phospho-4-(cytidine 5'-diphospho)-2-C-methyl-D-erythritol => 2-C-methyl-D-erythritol 2,4-cyclodiphosphate + CMP in the cytosol. 2-C-methyl-D-erythritol 2,4-cyclodiphosphate synthase (EC 4.6.1.12), encoded by WP_083343471.1.
- 2-C-methyl-D-erythritol 2,4-cyclodiphosphate + NADH => 1-hydroxy-2-methyl-2-(E)-butenyl 4-diphosphate + H2O + NAD+ in the cytosol. 2C-methyl-D-erythritol 2,4 cyclodiphosphate dehydratase, encoded by WP_083343737.1 or WP_083345177.1.
- H+ + 1-hydroxy-2-methyl-2-(E)-butenyl 4-diphosphate + NADH => Dimethylallyl diphosphate + H2O + NAD+ in the cytosol. 1-hydroxy-2-methyl-2-(E)-butenyl 4-diphosphate reductase (dmpp) (EC 1.17.1.2), encoded by WP_083344454.1 or WP_083345866.1.
- Dimethylallyl diphosphate + Isopentenyl diphosphate => Geranyl diphosphate + Diphosphate in the cytosol. Dimethylallyltranstransferase (EC 2.5.1.1), encoded by WP_047498047.1 or WP_083344946.1.
- Geranyl diphosphate + Isopentenyl diphosphate => Farnesyl diphosphate + Diphosphate in the cytosol. Geranyltranstransferase (EC 2.5.1.10), encoded by WP_047498047.1 or WP_083344510.1 or WP_083344946.1.
- Farnesyl diphosphate + 5 Isopentenyl diphosphate => All-trans-Octaprenyl diphosphate + 5 Diphosphate in the cytosol. Octaprenyl pyrophosphate synthase (EC 2.5.1.90), encoded by WP_083344946.1.
- 1,4-Dihydroxy-2-naphthoate + H+ + All-trans-Octaprenyl diphosphate => 2-Demethylmenaquinol 8 + CO2 + Diphosphate in the cytosol. 1,4-dihydroxy-2-naphthoate octaprenyltransferase (EC 2.5.1.74), encoded by WP_083343935.1 and WP_083344474.1.
- 2-Demethylmenaquinol 8 + S-Adenosyl-L-methionine => S-Adenosyl-L-homocysteine + H+ + Menaquinol 8 in the cytosol. S-adenosylmethione:2-demthylmenaquinole methyltransferase (menaquinone 8) (EC 2.1.1.163), encoded by WP_083345498.1.
- 4-Hydroxybenzoate + All-trans-Octaprenyl diphosphate => 3-Octaprenyl-4-hydroxybenzoate + Diphosphate in the cytosol. Hydroxybenzoate octaprenyltransferase (EC 2.5.1.39), no gene assigned.
- 3-Octaprenyl-4-hydroxybenzoate + H+ => 2-Octaprenylphenol + CO2 in the cytosol. Octaprenyl-hydroxybenzoate decarboxylase (EC 4.1.1.98), encoded by WP_083344474.1 or WP_083345109.1.
- 2-Octaprenylphenol + 0.5 O2 => 2-Octaprenyl-6-hydroxyphenol in the cytosol. 2-Octaprenylphenol hydroxylase, encoded by WP_083346059.1.
- Farnesyl diphosphate + 8 Isopentenyl diphosphate => 8 Diphosphate + Undecaprenyl diphosphate in the cytosol. Undecaprenyl diphosphate synthase (EC 2.5.1, 2.5.1.31, 2.5.1.), encoded by WP_083343442.1.
- H+ + 1-hydroxy-2-methyl-2-(E)-butenyl 4-diphosphate + NADH => H2O + Isopentenyl diphosphate + NAD+ in the cytosol. 1-hydroxy-2-methyl-2-(E)-butenyl 4-diphosphate reductase (ipdp) (EC 1.17.1.2), encoded by WP_083344454.1 or WP_083345866.1.
- 1-deoxy-D-xylulose 5-phosphate + NAD+ + O-Phospho-4-hydroxy-L-threonine => CO2 + H+ + 2 H2O + NADH + Pyridoxine 5'-phosphate + Phosphate in the cytosol. Pyridoxine 5'-phosphate synthase, no gene assigned.
- O2 + Pyridoxine 5'-phosphate => Hydrogen peroxide + Pyridoxal 5'-phosphate in the cytosol. Pyridoxine 5'-phosphate oxidase (EC 1.4.3.5), encoded by WP_083346793.1.
- D-Alanine + Pyridoxal 5'-phosphate => Pyridoxamine 5'-phosphate + Pyruvate in the cytosol. D-alanine transaminase, encoded by WP_083346116.1.
- H2O + O2 + Pyridoxamine 5'-phosphate => Hydrogen peroxide + Ammonium + Pyridoxal 5'-phosphate in the cytosol. Pyridoxamine 5'-phosphate oxidase (EC 1.4.3.5), encoded by WP_083346793.1.
- L-Alanine + Pyridoxal 5'-phosphate => Pyridoxamine 5'-phosphate + Pyruvate in the cytosol. Alanine transaminase, encoded by WP_083346116.1.
- ATP + L-Cysteine + 1-deoxy-D-xylulose 5-phosphate + L-Tyrosine => 4-Methyl-5-(2-phosphoethyl)-thiazole + L-Alanine + AMP + CO2 + H+ + H2O + Diphosphate + 4-Hydroxy-benzyl alcohol in the cytosol. Thiazole phosphate synthesis, encoded by WP_083343426.1 or WP_083343600.1 or WP_083344704.1.
- 2-Methyl-4-amino-5-hydroxymethylpyrimidine diphosphate + 4-Methyl-5-(2-phosphoethyl)-thiazole + H+ => Diphosphate + Thiamin monophosphate in the cytosol. Thiamine-phosphate diphosphorylase (EC 2.5.1.3), encoded by WP_083344383.1 or WP_083344702.1 or WP_083345899.1.
- ATP + Thiamin monophosphate => ADP + Thiamine diphosphate in the cytosol. Thiamine-phosphate kinase (EC 2.7.4.16), encoded by WP_083343600.1.
- 2 H2O + Thiamine diphosphate => H+ + 2 Phosphate + Thiamin in the cytosol. Acidphosphatase (EC 3.1.3.2), no gene assigned.
- ATP + Dehydroglycine + 1-deoxy-D-xylulose 5-phosphate + H+ + IscS with bound sulfur + NADPH => 4-Methyl-5-(2-phosphoethyl)-thiazole + AMP + CO2 + 2 H2O + IscS sulfur acceptor protein + NADP+ + Diphosphate in the cytosol. Thiazole phosphate synthesis, no gene assigned.
- L-Cysteine + IscS sulfur acceptor protein => L-Alanine + IscS with bound sulfur in the cytosol. ISC Cysteine desulfuration, encoded by WP_083343510.1 or WP_083346223.1.
- [2Fe-1S] desulfurated iron-sulfur cluster + IscS with bound sulfur + IscU scaffold protein => 4 H+ + IscS sulfur acceptor protein + IscU with bound [2Fe-2S] cluster in the cytosol. ISC [2Fe-2S] regeneration, encoded by WP_083346221.1 and WP_083346223.1.
- FADH2 + 2 Fe2+ + 2 IscS with bound sulfur + IscU with bound [2Fe-2S] cluster => FAD + 6 H+ + 2 IscS sulfur acceptor protein + IscU with two bound [2Fe-2S] clusters in the cytosol. ISC [2Fe-2S] Synthesis II, no gene assigned.
- FADH2 + 2 H+ + IscU with two bound [2Fe-2S] clusters => FAD + IscU with bound [4Fe-4S] cluster in the cytosol. ISC [4Fe-4S] Reduction, encoded by WP_083346221.1.
- 4 H+ + IscU with bound [4Fe-4S] cluster => [4Fe-4S] iron-sulfur cluster + IscU scaffold protein in the cytosol. ISC [4Fe-4S] Transfer, encoded by WP_047489742.1 and WP_083346221.1.
- 2 [4Fe-4S] iron-sulfur cluster + 2 H+ + Hydrogen peroxide => 2 [3Fe-4S] damaged iron-sulfur cluster + 2 Fe3+ + 2 H2O in the cytosol. Iron-sulfur cluster damage (peroxide, spontaneous), spontaneous (no gene).
- [3Fe-4S] damaged iron-sulfur cluster + Fe2+ => [4Fe-4S] iron-sulfur cluster in the cytosol. Iron-sulfur cluster repair, no gene assigned.
- [4Fe-4S] iron-sulfur cluster + 2 S-Adenosyl-L-methionine + H+ + NAD+ + Octanoate (protein bound) => [2Fe-2S] iron-sulfur cluster + 2 5'-Deoxyadenosine + 2 Fe2+ + Lipoate (protein bound) + 2 L-Methionine + NADH in the cytosol. Lipoate synthase, encoded by WP_083345998.1.
- [2Fe-2S] iron-sulfur cluster + S-Adenosyl-L-methionine + Dethiobiotin => [2Fe-1S] desulfurated iron-sulfur cluster + Biotin + 5'-Deoxyadenosine + H+ + L-Methionine in the cytosol. Biotin synthase, no gene assigned.
- Dethiobiotin + 2 Sulfur <=> Biotin + Hydrogen sulfide in the cytosol. Biotin synthase (EC 2.8.1.6), no gene assigned.
- 5'-Deoxyadenosine + H2O => 5'-deoxyribose + Adenine in the cytosol. 5'-deoxyadenosine nuclosidase, no gene assigned.
- Fe2+ + Protoporphyrin => 2 H+ + Protoheme in the cytosol. Ferrochelatase (EC 4.99.1.1), encoded by WP_083345942.1.
- Fe2+ + Sirohydrochlorin => 3 H+ + Siroheme in the cytosol. Sirohydrochlorin ferrochelatase (EC 4.99.1.4), encoded by WP_083344894.1 or WP_083344895.1.
- 4 H+ + IscU with bound [2Fe-2S] cluster => [2Fe-2S] iron-sulfur cluster + IscU scaffold protein in the cytosol. ISC [2Fe-2S] Transfer, encoded by WP_047489742.1 and WP_083346221.1.
- IscS with bound sulfur + MoaD Protein with bound AMP + NADH => AMP + IscS sulfur acceptor protein + MoaD Protein with thiocarboxylate + NAD+ in the cytosol. MoaD sulfuration (nadh, assumed), no gene assigned.
- Cyclic pyranopterin monophosphate + Cu2+ + 2 MoaD Protein with thiocarboxylate => 5 H+ + 2 MoaD Protein with carboxylate + Molybdopterin in the cytosol. Molybdopterin synthase, no gene assigned.
- ATP + H+ + MoaD Protein with carboxylate => MoaD Protein with bound AMP + Diphosphate in the cytosol. Molybdopterin synthase sulfurylase, encoded by WP_083343879.1.
- ATP + H+ + Molybdopterin => Adenylated molybdopterin + Diphosphate in the cytosol. Molybdopterin adenylyltransferase (EC 2.7.7.75), encoded by WP_083347117.1.
- Molybdenum cofactor + Adenylated molybdopterin => AMP + Bis-molybdenum cofactor + Cu2+ in the cytosol. Bis-molybdenum cofactor synthase, encoded by WP_083345940.1.
- Bis-molybdenum cofactor + GTP + H+ => Bis-molybdopterin mono-guanine dinucleotide + Diphosphate in the cytosol. Bis-molybdopterin guanine dinucleotide synthase (single GDP), encoded by WP_083345286.1.
- Bis-molybdopterin mono-guanine dinucleotide + GTP + H+ => Bis-molybdopterin guanine dinucleotide + Diphosphate in the cytosol. Bis-molybdopterin guanine dinucleotide synthase, encoded by WP_083345286.1.
- 2 H+ + Molybdate + Adenylated molybdopterin => AMP + Cu2+ + H2O + Molybdenum cofactor in the cytosol. Molybdenum cofactor synthase, encoded by WP_083345940.1.
- ATP + L-Glutamate + TRNA (Glu) => AMP + L-Glutamyl-tRNA(Glu) + Diphosphate in the cytosol. Glutamyl-tRNA synthetase (EC 6.1.1.24), encoded by WP_083343469.1 or WP_083345701.1.
- L-Glutamyl-tRNA(Glu) + H+ + NADPH => L-Glutamate 1-semialdehyde + NADP+ + TRNA (Glu) in the cytosol. Glutamyl-tRNA reductase (EC 1.2.1.70), encoded by WP_083344315.1.
- L-Glutamate 1-semialdehyde <=> 5-Amino-4-oxopentanoate in the cytosol. Glutamate-1-semialdehyde aminotransferase (EC 5.4.3.8), encoded by WP_083343827.1.
- 2 5-Amino-4-oxopentanoate => H+ + 2 H2O + Porphobilinogen in the cytosol. Porphobilinogen synthase (EC 4.2.1.24), encoded by WP_083346154.1.
- H2O + 4 Porphobilinogen => Hydroxymethylbilane + 4 Ammonium in the cytosol. Hydroxymethylbilane synthase (EC 4.3.1.8), encoded by WP_083344318.1.
- Hydroxymethylbilane => H2O + Uroporphyrinogen III in the cytosol. Uroporphyrinogen-III synthase (EC 4.2.1.75), encoded by WP_083344319.1 or WP_083344831.1.
- 2 S-Adenosyl-L-methionine + Uroporphyrinogen III => 2 S-Adenosyl-L-homocysteine + Dihydrosirohydrochlorin + H+ in the cytosol. Uroporphyrinogen methyltransferase (EC 2.1.1.107), encoded by WP_083344319.1 or WP_083344894.1 or WP_083344895.1.
- Dihydrosirohydrochlorin + NAD+ => H+ + NADH + Sirohydrochlorin in the cytosol. Sirohydrochlorin dehydrogenase (NAD) (EC 1.3.1.76), encoded by WP_083344894.1 or WP_083344895.1.
- 4 H+ + Uroporphyrinogen III => 4 CO2 + Coproporphyrinogen III in the cytosol. Uroporphyrinogen decarboxylase (uroporphyrinogen III) (EC 4.1.1.37), encoded by WP_083345943.1.
- Coproporphyrinogen III + 2 H+ + O2 => 2 CO2 + 2 H2O + Protoporphyrinogen IX in the cytosol. Coproporphyrinogen oxidase (O2 required) (EC 1.3.3.3), encoded by WP_083344857.1.
- 1.5 O2 + Protoporphyrinogen IX => 3 H2O + Protoporphyrin in the cytosol. Protoporphyrinogen oxidase (aerobic) (EC 1.3.3.4), encoded by WP_083345941.1 or WP_083346214.1.
- L-Glutamate + 2-Oxo-3-hydroxy-4-phosphobutanoate <=> 2-Oxoglutarate + O-Phospho-4-hydroxy-L-threonine in the cytosol. O-Phospho-4-hydroxy-L-threonine:2-oxoglutarate aminotransferase (EC 2.6.1.52), no gene assigned.
- 5-amino-1-(5-phospho-D-ribosyl)imidazole + H2O => 4-Amino-2-methyl-5-phosphomethylpyrimidine + 2 Formate + 4 H+ in the cytosol. 4-amino-2-methyl-5-phosphomethylpyrimidine synthetase, encoded by WP_047487600.1.
- 4-Amino-2-methyl-5-phosphomethylpyrimidine + ATP => 2-Methyl-4-amino-5-hydroxymethylpyrimidine diphosphate + ADP in the cytosol. Phosphomethylpyrimidine kinase (EC 2.7.4.7), encoded by WP_083344702.1.
- 2-Methyl-4-amino-5-hydroxymethylpyrimidine diphosphate + H2O => 4-Amino-2-methyl-5-phosphomethylpyrimidine + H+ + Phosphate in the cytosol. 2-Methyl-4-amino-5-hydroxymethylpyrimidine diphosphatase, encoded by WP_083343636.1.
- 5-amino-1-(5-phospho-D-ribosyl)imidazole + H2O + NAD+ => 4-Amino-2-methyl-5-phosphomethylpyrimidine + 2 Formate + 3 H+ + NADH in the cytosol. 4-amino-2-methyl-5-phosphomethylpyrimidine synthetase, encoded by WP_047487600.1.
- L-Aspartate + H+ => Beta-Alanine + CO2 in the cytosol. Aspartate 1-decarboxylase (EC 4.1.1.15), encoded by WP_083344035.1.
- Beta-Alanine + ATP + (R)-Pantoate => AMP + H+ + (R)-Pantothenate + Diphosphate in the cytosol. Pantothenate synthase (EC 6.3.2.1), encoded by WP_083343951.1 or WP_083344036.1.
- ATP + (R)-Pantothenate => D-4'-Phosphopantothenate + ADP + H+ in the cytosol. Pantothenate kinase (EC 2.7.1.33), encoded by WP_083345524.1 or WP_083345595.1.
- D-4'-Phosphopantothenate + CTP + L-Cysteine => N-((R)-4-Phosphopantothenoyl)-L-cysteine + CMP + H+ + Diphosphate in the cytosol. Phosphopantothenate-cysteine ligase (EC 6.3.2.5), encoded by WP_083344037.1.
- N-((R)-4-Phosphopantothenoyl)-L-cysteine + H+ => CO2 + Pantetheine 4'-phosphate in the cytosol. Phosphopantothenoylcysteine decarboxylase (EC 4.1.1.36), encoded by WP_083344037.1.
- ATP + H+ + Pantetheine 4'-phosphate => Dephospho-CoA + Diphosphate in the cytosol. Pantetheine-phosphate adenylyltransferase (EC 2.7.7.3), encoded by WP_083347093.1.
- ATP + Dephospho-CoA => ADP + CoA + H+ in the cytosol. Dephospho-CoA kinase (EC 2.7.1.24), encoded by WP_083343823.1.
- L-Aspartate + O2 => H+ + Hydrogen peroxide + Iminoaspartate in the cytosol. L-aspartate oxidase (EC 1.4.3.16), no gene assigned.
- Dihydroxyacetone phosphate + Iminoaspartate => 2 H2O + Phosphate + Quinolinate in the cytosol. Quinolinate synthase (EC 2.5.1.72), encoded by WP_083346983.1.
- 2 H+ + 5-Phospho-alpha-D-ribose 1-diphosphate + Quinolinate => CO2 + Nicotinate D-ribonucleotide + Diphosphate in the cytosol. Nicotinate-nucleotide diphosphorylase (carboxylating) (EC 2.4.2.19), encoded by WP_083344665.1 or WP_083345526.1.
- GTP + H2O => Cyclic pyranopterin monophosphate + Diphosphate in the cytosol. Cyclic pyranopterin monophosphate synthase (EC 4.1.99.18), encoded by (WP_083345656.1 and WP_083345938.1) or (WP_083345938.1 and WP_083347033.1).
- D-Ribulose 5-phosphate => 3,4-dihydroxy-2-butanone 4-phosphate + Formate + H+ in the cytosol. 3,4-Dihydroxy-2-butanone-4-phosphate synthase (EC 4.1.99.12), encoded by WP_083344657.1 or WP_083344694.1.
- 4-(1-D-Ribitylamino)-5-aminouracil + 3,4-dihydroxy-2-butanone 4-phosphate => 6,7-Dimethyl-8-(1-D-ribityl)lumazine + 2 H2O + Phosphate in the cytosol. Riboflavin synthase (EC 2.5.1.78), encoded by WP_083345481.1.
- 2 6,7-Dimethyl-8-(1-D-ribityl)lumazine => 4-(1-D-Ribitylamino)-5-aminouracil + Riboflavin in the cytosol. Riboflavin synthase (EC 2.5.1.9), encoded by WP_083345481.1 or WP_083345743.1.
- ATP + Riboflavin => ADP + FMN + H+ in the cytosol. Riboflavin kinase (EC 2.7.1.26), encoded by WP_083345572.1.
- ATP + FMN + H+ => FAD + Diphosphate in the cytosol. FMN adenylyltransferase (EC 2.7.7.2), encoded by WP_083345572.1.
- FMN + H+ + NADH => Reduced FMN + NAD+ in the cytosol. FMN reductase (EC 1.5.1.42), encoded by WP_083345538.1.
- ATP + 1-deoxy-D-xylulose => ADP + 1-deoxy-D-xylulose 5-phosphate + H+ in the cytosol. 1-Deoxy-D-xylulose kinase (EC 2.7.1), encoded by WP_083344087.1.
- D-Erythrose 4-phosphate + H2O + NAD+ <=> 4-Phospho-D-erythronate + 2 H+ + NADH in the cytosol. Erythrose 4-phosphate dehydrogenase (EC 1.2.1.72), encoded by WP_083344934.1.
- 4-Phospho-D-erythronate + NAD+ <=> H+ + NADH + 2-Oxo-3-hydroxy-4-phosphobutanoate in the cytosol. Erythronate 4-phosphate (4per) dehydrogenase (EC 1.1.1.290), no gene assigned.
- ATP + GDP => AMP + H+ + Guanosine 3',5'-bis(diphosphate) in the cytosol. GDP diphosphokinase (EC 2.7.6.5), encoded by WP_083346816.1.
- H2O + Guanosine 3',5'-bis(diphosphate) => GDP + Diphosphate in the cytosol. Guanosine-3',5'-bis(diphosphate) 3'-diphosphatase (EC 3.1.7.2), encoded by WP_083344556.1.
- Oxidized glutathione + H+ + NADPH <=> 2 Reduced glutathione + NADP+ in the cytosol. Glutathione oxidoreductase (EC 1.8.1.7), no gene assigned.
- Reduced glutathione + H2O => Cys-Gly + L-Glutamate in the periplasm. Glutathione hydralase (periplasmic) (EC 3.4.19, 3.4.19.13), encoded by WP_083345801.1.
- GTP + H2O => 2-Amino-4-hydroxy-6-(erythro-1,2,3-trihydroxypropyl)dihydropteridine triphosphate + Formate + H+ in the cytosol. GTP cyclohydrolase I (EC 3.5.4.16), encoded by WP_083344123.1.
- 2-Amino-4-hydroxy-6-(erythro-1,2,3-trihydroxypropyl)dihydropteridine triphosphate + H2O => Dihydroneopterin monophosphate + H+ + Diphosphate in the cytosol. Dihydroneopterin triphosphate pyrophosphatase (EC 3.6.1.67), encoded by WP_083344331.1 or WP_083344685.1 or WP_083346832.1.
- Dihydroneopterin monophosphate + H2O => Dihydroneopterin + Phosphate in the cytosol. Dihydroneopterin monophosphate dephosphorylase (EC 3.6.1.-), encoded by WP_083344685.1.
- Dihydroneopterin <=> 6-hydroxymethyl dihydropterin + Glycolaldehyde in the cytosol. Dihydroneopterin aldolase reversible (EC 4.1.2.25), no gene assigned.
- 6-hydroxymethyl dihydropterin + ATP => 6-hydroxymethyl-dihydropterin pyrophosphate + AMP + H+ in the cytosol. 6-hydroxymethyl-dihydropterin pyrophosphokinase (EC 2.7.6.3), encoded by WP_083347160.1.
- GTP + 3 H2O => 2,5-Diamino-6-(ribosylamino)-4-(3H)-pyrimidinone 5'-phosphate + Formate + 2 H+ + Diphosphate in the cytosol. GTP cyclohydrolase II (25drapp) (EC 3.5.4.25), encoded by WP_083344657.1 or WP_083344694.1.
- 2,5-Diamino-6-(ribosylamino)-4-(3H)-pyrimidinone 5'-phosphate + H+ + H2O => 5-Amino-6-(5'-phosphoribosylamino)uracil + Ammonium in the cytosol. Diaminohydroxyphosphoribosylaminopryrimidine deaminase (25drapp) (EC 3.5.4.26), encoded by WP_083345742.1.
- 5-Amino-6-(5'-phosphoribosylamino)uracil + H+ + NADPH => 5-Amino-6-(5'-phosphoribitylamino)uracil + NADP+ in the cytosol. 5-amino-6-(5-phosphoribosylamino)uracil reductase (EC 1.1.1.193), encoded by WP_083345742.1.
- 5-Amino-6-(5'-phosphoribitylamino)uracil + H2O => 4-(1-D-Ribitylamino)-5-aminouracil + Phosphate in the cytosol. Pyrimidine phosphatase (EC 3.1.3.-), no gene assigned.
- ATP + GTP => AMP + Guanosine 3'-diphosphate 5'-triphosphate + H+ in the cytosol. GTP diphosphokinase (EC 2.7.6.5), encoded by WP_083346816.1.
- Guanosine 3'-diphosphate 5'-triphosphate + H2O => GTP + Diphosphate in the cytosol. Guanosine 3'-diphosphate 5'-triphosphate 3'-diphosphatase (EC 3.1.7.2), encoded by WP_083344556.1.
- 4-Methyl-5-(2-hydroxyethyl)-thiazole + ATP => 4-Methyl-5-(2-phosphoethyl)-thiazole + ADP + H+ in the cytosol. Hydroxyethylthiazole kinase (EC 2.7.1.50), no gene assigned.
- 4-Amino-5-hydroxymethyl-2-methylpyrimidine + ATP => 4-Amino-2-methyl-5-phosphomethylpyrimidine + ADP + H+ in the cytosol. Hydroxymethylpyrimidine kinase (ATP) (EC 2.7.1.49), encoded by WP_083344702.1.
- H+ + Octanoyl-ACP (n-C8:0ACP) => Acyl carrier protein + Octanoate (protein bound) in the cytosol. Lipoyl(octanoyl) transferase, encoded by WP_083346554.1.
- 3-Methyl-2-oxobutanoate + H2O + 5,10-Methylenetetrahydrofolate => 2-Dehydropantoate + 5,6,7,8-Tetrahydrofolate in the cytosol. 3-methyl-2-oxobutanoate hydroxymethyltransferase (EC 2.1.2.11), encoded by WP_083346907.1.
- 2-Dehydropantoate + H+ + NADPH => NADP+ + (R)-Pantoate in the cytosol. 2-dehydropantoate 2-reductase (EC 1.1.1.169), encoded by WP_083343435.1 or WP_083345455.1.
- H2O + NAD+ => AMP + 2 H+ + NMN in the cytosol. NAD diphosphatase (EC 3.6.1.9), encoded by WP_083346582.1.
- ATP + H+ + NMN => NAD+ + Diphosphate in the cytosol. Nicotinamide-nucleotide adenylyltransferase (EC 2.7.7.18), no gene assigned.
- ATP + NAD+ => ADP + H+ + NADP+ in the cytosol. NAD kinase (EC 2.7.1.23), encoded by WP_083344620.1.
- H2O + NMN => Phosphate + N Ribosylnicotinamide C11H15N2O5 in the extracellular space. Nmn hydrolysis (EC 3.1.3.5), encoded by WP_083344122.1.
- H2O + Nicotinamide => Nicotinate + Ammonium in the cytosol. Nicotinamidase (EC 3.5.1.19), encoded by WP_083346834.1.
- ATP + H2O + Nicotinate + 5-Phospho-alpha-D-ribose 1-diphosphate => ADP + Nicotinate D-ribonucleotide + Phosphate + Diphosphate in the cytosol. Nicotinic acid mononucleotide pyrophosphorylase (EC 6.3.4.21), encoded by WP_083345599.1.
- S-Adenosyl-L-methionine + NADPH + L-Tyrosine => P-Cresol + 5'-Deoxyadenosine + Dehydroglycine + H+ + L-Methionine + NADP+ in the cytosol. Tyrosine lyase (EC 4.1.99.19), encoded by WP_047493231.1.

Genes: WP_083343636.1, WP_083345025.1, WP_083346548.1, WP_083346116.1, WP_083345498.1, WP_047487600.1, WP_083345742.1, WP_083344035.1, WP_083345940.1, WP_083345286.1, WP_083346637.1, WP_083345656.1, WP_083345938.1, WP_083347033.1, WP_083344857.1, WP_083344657.1, WP_083344694.1, WP_083346317.1, WP_083347209.1, WP_083343935.1, WP_083344474.1, WP_047498047.1, WP_083344946.1, WP_083344454.1, WP_083345866.1, WP_083344685.1, WP_083344331.1, WP_083346832.1, WP_083343823.1, WP_083343435.1, WP_083345455.1, WP_083343437.1, WP_083345437.1, WP_083344087.1, WP_083344934.1, WP_083345942.1, WP_083345572.1, WP_083345538.1, WP_083343827.1, WP_083346816.1, WP_083344556.1, WP_083344315.1, WP_083343469.1, WP_083345701.1, WP_083344510.1, WP_083345801.1, WP_083344123.1, WP_083344318.1, WP_083344702.1, WP_083347160.1, WP_083346221.1, WP_083346223.1, WP_047489742.1, WP_083343510.1, WP_083346554.1, WP_083345998.1, WP_083343737.1, WP_083345177.1, WP_083343471.1, WP_083343473.1, WP_083346907.1, WP_083347117.1, WP_083343879.1, WP_083346582.1, WP_083344620.1, WP_083345599.1, WP_083344122.1, WP_083346834.1, WP_083344665.1, WP_083345526.1, WP_083345109.1, WP_083346059.1, WP_083343951.1, WP_083344036.1, WP_083346793.1, WP_083345524.1, WP_083345595.1, WP_083346154.1, WP_083344037.1, WP_083345941.1, WP_083346214.1, WP_083347093.1, WP_083346983.1, WP_083345481.1, WP_083345743.1, WP_083344894.1, WP_083344895.1, WP_083343426.1, WP_083343600.1, WP_083344704.1, WP_083344383.1, WP_083345899.1, WP_047493231.1, WP_083343442.1, WP_083344319.1, WP_083344831.1, WP_083345943.1

Subsystem: Cofactor and Prosthetic Group Biosynthesis